FAD biosynthesis in Brenneria salicis ATCC 15712 = DSM 30166

Class: Cofactor biosynthesis. Proteins placed by automatic annotation (unreviewed entries).

Sub-pathway: FAD from FMN
Step 1 of 1: FAD synthase (EC 2.7.7.2); riboflavin kinase (EC 2.7.1.26). Genes: DES54_10639 (A0A366I942)
  FMN + ATP + H(+) = FAD + diphosphate [RHEA:17237]
  riboflavin + ATP = FMN + ADP + H(+) [RHEA:14357]
